A KEGG organism pathway
Organism: Andrographis paniculata (Eukaryotes > Plants > Eudicots > Acanthus family)
Genes are placed on KEGG's reference pathway by orthology. The organism may not use every step.

Interactions and regulation (reference wiring, genes placed by orthology)
* 127241979 [ILK] inhibits 127260906 [GSK3B] by phosphorylation.

Genes
* 127241979: integrin-linked protein kinase 1-like [K06272; EC 2.7.11.1]
* 127240199: rac-like GTP-binding protein ARAC1 [K04392]
* 127246320: rac-like GTP-binding protein 5 [K04392]
* 127247272: rac-like GTP-binding protein RAC9 [K04392]
* 127250212: rac-like GTP-binding protein RAC9 [K04392]
* 127253107: rac-like GTP-binding protein 3 [K04392]
* 127253383: rac-like GTP-binding protein 5 [K04392]
* 127255196: rac-like GTP-binding protein ARAC1 [K04392]
* 127256741: rac-like GTP-binding protein ARAC11 [K04392]
* 127257984: rac-like GTP-binding protein RHO1 [K04392]
* 127260912: rac-like GTP-binding protein 5 [K04392]
* 127263495: rac-like GTP-binding protein ARAC7 [K04392]
* 127264681: rac-like GTP-binding protein ARAC7 [K04392]
* 127260906: shaggy-related protein kinase kappa [K03083; EC 2.7.11.26]
* 127262043: serine/threonine-protein kinase TOR isoform X1 [K07203; EC 2.7.11.1]

Name of this pathway: Integrin signaling - Andrographis paniculata
KEGG pathway apan04518
